Cytoskeleton organisation > microtubular network > microtubule Tubulin heterodimer formation > Augmin gamma-Tubulin Ring Complex recruiting complex > component AUG7
Medicago truncatula, MapMan bin assignment (PLAZA 5.0)

Identifier: 20.1.2.2.7
Parent bin: Cytoskeleton organisation > microtubular network > microtubule Tubulin heterodimer formation > Augmin gamma-Tubulin Ring Complex recruiting complex

Genes assigned to this bin (3):
- Medtr4g017150
- Medtr5g046560
- Medtr6g049240
